Organism: Malus domestica
Source: MapMan bin assignment (PLAZA 5.0)

Genes assigned to this bin (1):
- MD15G1135000

MapMan bin: Protein modification > lipidation > Cys-linked prenylation > farnesyl-L-cysteine lyase (FLCY)
Identifier: 18.3.2.2
Parent bin: Protein modification > lipidation > Cys-linked prenylation
